Protein modification > ADP-ribosylation
Spirodela polyrhiza, MapMan bin assignment (MapMan store resource 545)

Identifier: 18.5
Parent bin: Protein modification
Child terms with annotated genes: Protein modification > ADP-ribosylation > protein ADP-ribosyltransferase (PARP) (2); Protein modification > ADP-ribosylation > poly(ADP-ribose) glycohydrolase (PARG) (1)

Protein modification > ADP-ribosylation > protein ADP-ribosyltransferase (PARP) (2):
- spipo0g0091200
- spipo16g0040200

Protein modification > ADP-ribosylation > poly(ADP-ribose) glycohydrolase (PARG) (1):
- spipo7g0054700
